L-tryptophan biosynthesis in Streptomyces lydicamycinicus

Class: Amino-acid biosynthesis. Proteins placed by automatic annotation (unreviewed entries).

Sub-pathway: L-tryptophan from chorismate
Step 1 of 5: anthranilate synthase (EC 4.1.3.27). Genes: trpE (TPA0598_12_01500, A0A0P4RG98)
  chorismate + L-glutamine = anthranilate + pyruvate + L-glutamate + H(+) [RHEA:21732]
Step 2 of 5: anthranilate phosphoribosyltransferase (EC 2.4.2.18). Genes: trpD (TPA0598_12_00380, A0A0P4RHI7)
  N-(5-phospho-beta-D-ribosyl)anthranilate + diphosphate = 5-phospho-alpha-D-ribose 1-diphosphate + anthranilate [RHEA:11768]
Step 3 of 5: phosphoribosylanthranilate isomerase (EC 5.3.1.24); 1-(5-phosphoribosyl)-5-[(5-phosphoribosylamino)methylideneamino]imidazole-4-carboxamide isomerase (EC 5.3.1.16). Genes: hisA (TPA0598_12_01380, A0A0P4RHQ0)
  N-(5-phospho-beta-D-ribosyl)anthranilate = 1-(2-carboxyphenylamino)-1-deoxy-D-ribulose 5-phosphate [RHEA:21540]
  1-(5-phospho-beta-D-ribosyl)-5-[(5-phospho-beta-D-ribosylamino)methylideneamino]imidazole-4-carboxamide = 5-[(5-phospho-1-deoxy-D-ribulos-1-ylimino)methylamino]-1-(5-phospho-beta-D-ribosyl)imidazole-4-carboxamide [RHEA:15469]
Step 4 of 5: indole-3-glycerol-phosphate synthase (EC 4.1.1.48). Genes: trpC (TPA0598_12_01540, A0A0P4RHG1)
  1-(2-carboxyphenylamino)-1-deoxy-D-ribulose 5-phosphate + H(+) = (1S,2R)-1-C-(indol-3-yl)glycerol 3-phosphate + CO2 + H2O [RHEA:23476]
Step 5 of 5: tryptophan synthase (EC 4.2.1.20). Genes: trpB (TPA0598_12_01560, A0A0P4RG97), trpA (TPA0598_10_03820, A0A0P4RGJ5), trpA (TPA0598_12_01570, A0A0P4RHQ9)
  (1S,2R)-1-C-(indol-3-yl)glycerol 3-phosphate + L-serine = D-glyceraldehyde 3-phosphate + L-tryptophan + H2O [RHEA:10532]
